# One carbon pool by folate - Corynebacterium lizhenjunii
KEGG pathway cliz00670
Organism: Corynebacterium lizhenjunii (Prokaryotes > Bacteria > Actinomycetota > Corynebacterium)
The steps and any description are KEGG's general ones. This genome's genes are matched to them by orthology.
Class: Metabolism > Metabolism of cofactors and vitamins

[C1-unit interconversion, prokaryotes (module M00140, complete in this genome)]
(1) Tetrahydrofolate <=> 5,10-Methylenetetrahydrofolate. 5,10-Methylenetetrahydrofolate + Glycine + H2O <=> Tetrahydrofolate + L-Serine (R00945, EC 2.1.2.1). Catalysed by glycine hydroxymethyltransferase: G7Y31_04070.
(2) 5,10-Methylenetetrahydrofolate <=> 5,10-Methenyltetrahydrofolate. 5,10-Methylenetetrahydrofolate + NADP+ <=> 5,10-Methenyltetrahydrofolate + NADPH (R01220, EC 1.5.1.5). Catalysed by methylenetetrahydrofolate dehydrogenase (NADP+) / methenyltetrahydrofolate cyclohydrolase: G7Y31_02725.
(3) 5,10-Methenyltetrahydrofolate <=> 10-Formyltetrahydrofolate. 5,10-Methenyltetrahydrofolate + H2O <=> 10-Formyltetrahydrofolate + H+ (R01655, EC 3.5.4.9). Catalysed by methylenetetrahydrofolate dehydrogenase (NADP+) / methenyltetrahydrofolate cyclohydrolase: G7Y31_02725.
(4) 10-Formyltetrahydrofolate <=> Tetrahydrofolate. Tetrahydrofolate + Formate + ATP <=> ADP + Orthophosphate + 10-Formyltetrahydrofolate (R00943, EC 6.3.4.3). Catalysed by formate--tetrahydrofolate ligase: G7Y31_05880.

[Further reactions]
- L-Methionine => S-Adenosyl-L-methionine. Orthophosphate + Diphosphate + S-Adenosyl-L-methionine <=> ATP + L-Methionine + H2O (R00177, EC 2.5.1.6). Catalysed by S-adenosylmethionine synthetase: G7Y31_06225.
- Tetrahydrofolate <=> 5,10-Methylenetetrahydrofolate. [Protein]-S8-aminomethyldihydrolipoyllysine + Tetrahydrofolate <=> Dihydrolipoylprotein + 5,10-Methylenetetrahydrofolate + Ammonia (R04125, EC 2.1.2.10). Catalysed by glycine cleavage system T protein (aminomethyltransferase): gcvT (G7Y31_08225).
- 5,10-Methylenetetrahydrofolate <=> Dihydrofolate. dUMP + 5,10-Methylenetetrahydrofolate <=> Dihydrofolate + dTMP (R02101, EC 2.1.1.45). Catalysed by thymidylate synthase: G7Y31_03485.
- Dihydrofolate <=> Tetrahydrofolate. Tetrahydrofolate + NAD+ <=> Dihydrofolate + NADH + H+ (R00936, EC 1.5.1.3). Catalysed by dihydrofolate reductase: G7Y31_03480.
- Dihydrofolate <=> Tetrahydrofolate. Tetrahydrofolate + NADP+ <=> Dihydrofolate + NADPH + H+ (R00939, EC 1.5.1.3). Catalysed by dihydrofolate reductase: G7Y31_03480.
- 5,10-Methylenetetrahydrofolate <=> Tetrahydrofolate. 5,10-Methylenetetrahydrofolate + dUMP + NADPH + H+ <=> Tetrahydrofolate + dTMP + NADP+ (R06613, EC 2.1.1.148). Catalysed by thymidylate synthase (FAD): G7Y31_07305.
- 5,10-Methylenetetrahydrofolate => 5-Methyltetrahydrofolate. 5-Methyltetrahydrofolate + NAD+ <=> 5,10-Methylenetetrahydrofolate + NADH + H+ (R07168, EC 1.5.1.54). Catalysed by methylenetetrahydrofolate reductase (NADH): G7Y31_00170.
- 5,10-Methenyltetrahydrofolate => Folinic acid. Folinic acid <=> 5,10-Methenyltetrahydrofolate + H2O (R02300, EC 2.1.2.10). Catalysed by glycine cleavage system T protein (aminomethyltransferase): gcvT.
- Folinic acid => 5,10-Methenyltetrahydrofolate. ATP + Folinic acid + H+ <=> ADP + Orthophosphate + 5,10-Methenyltetrahydrofolate (R02301, EC 6.3.3.2). Catalysed by 5-formyltetrahydrofolate cyclo-ligase: G7Y31_03645.
- 5,10-Methenyltetrahydrofolate => Tetrahydrofolate. 5'-Phosphoribosylglycinamide + 5,10-Methenyltetrahydrofolate + H2O <=> 5'-Phosphoribosyl-N-formylglycinamide + Tetrahydrofolate (R04326, EC 2.1.2.2). Catalysed by phosphoribosylglycinamide formyltransferase 1: G7Y31_03560.
- 10-Formyltetrahydrofolate <=> Tetrahydrofolate. 10-Formyltetrahydrofolate + 5'-Phosphoribosylglycinamide <=> Tetrahydrofolate + 5'-Phosphoribosyl-N-formylglycinamide (R04325, EC 2.1.2.2). Catalysed by phosphoribosylglycinamide formyltransferase 1: G7Y31_03560.
- 10-Formyltetrahydrofolate <=> Tetrahydrofolate. 10-Formyltetrahydrofolate + 1-(5'-Phosphoribosyl)-5-amino-4-imidazolecarboxamide <=> Tetrahydrofolate + 1-(5'-Phosphoribosyl)-5-formamido-4-imidazolecarboxamide (R04560, EC 2.1.2.3). Catalysed by phosphoribosylaminoimidazolecarboxamide formyltransferase / IMP cyclohydrolase: purH (G7Y31_03565).
- L-Homocysteine => L-Methionine. S-Methyl-L-methionine + L-Homocysteine <=> 2 L-Methionine (R11063, EC 2.1.1.10). Catalysed by homocysteine S-methyltransferase: mmuM (G7Y31_09645).
- Folate => Tetrahydrofolate. Tetrahydrofolate + 2 NAD+ <=> Folate + 2 NADH + 2 H+ (R00937, EC 1.5.1.3). Catalysed by dihydrofolate reductase: G7Y31_03480.
- Folate => Tetrahydrofolate. Tetrahydrofolate + 2 NADP+ <=> Folate + 2 NADPH + 2 H+ (R00940, EC 1.5.1.3). Catalysed by dihydrofolate reductase: G7Y31_03480.
- Folate <=> Dihydrofolate. Dihydrofolate + NAD+ <=> Folate + NADH + H+ (R02235, EC 1.5.1.3). Catalysed by dihydrofolate reductase: G7Y31_03480.
- Folate <=> Dihydrofolate. Dihydrofolate + NADP+ <=> Folate + NADPH + H+ (R02236, EC 1.5.1.3). Catalysed by dihydrofolate reductase: G7Y31_03480.

[Other genes on the map]
- gcvP (G7Y31_08220): aminomethyl-transferring glycine dehydrogenase [K00281; EC 1.4.4.2]
- lpdA (G7Y31_01245): dihydrolipoyl dehydrogenase [K00382; EC 1.8.1.4]
- gcvH (G7Y31_08230): glycine cleavage system protein GcvH [K02437]

[Modules complete in this genome]
- C1-unit interconversion, prokaryotes (M00140)
- Glycine cleavage system (M00621)
